1,4-dihydroxy-2-naphthoate biosynthesis in Hoylesella saccharolytica F0055

Class: Quinol/quinone metabolism. Proteins placed by automatic annotation (unreviewed entries).

Sub-pathway: 1,4-dihydroxy-2-naphthoate from chorismate
Step 2 of 7: 2-succinyl-5-enolpyruvyl-6-hydroxy-3-cyclohexene-1-carboxylic-acid synthase (EC 2.2.1.9). Genes: menD (HMPREF9151_01788, L1N791)
  isochorismate + 2-oxoglutarate + H(+) = 5-enolpyruvoyl-6-hydroxy-2-succinyl-cyclohex-3-ene-1-carboxylate + CO2 [RHEA:25593]
Step 6 of 7: 1,4-dihydroxy-2-naphthoyl-CoA synthase (EC 4.1.3.36). Genes: menB (HMPREF9151_01787, L1N7G7)
  2-succinylbenzoyl-CoA + H(+) = 1,4-dihydroxy-2-naphthoyl-CoA + H2O [RHEA:26562]
